Pathway: Spliceosome - Dendroctonus ponderosae (mountain pine beetle)
KEGG pathway dpa03040
Organism: Dendroctonus ponderosae (mountain pine beetle) (Eukaryotes > Animals > Insects > Coleoptera)
Genes are placed on KEGG's reference pathway by orthology. The organism may not use every step.
Class: Genetic Information Processing > Transcription

[Genes]
125504672: U1 spliceosomal RNA [K14276]
125504988: U1 spliceosomal RNA [K14276]
125504990: U1 spliceosomal RNA [K14276]
125502698: U2 spliceosomal RNA [K14277]
125502876: U2 spliceosomal RNA [K14277]
125502877: U2 spliceosomal RNA [K14277]
125503658: U2 spliceosomal RNA [K14277]
125503659: U2 spliceosomal RNA [K14277]
125505237: U2 spliceosomal RNA [K14277]
125505515: U2 spliceosomal RNA [K14277]
125502701: U4 spliceosomal RNA [K14278]
125502879: U4 spliceosomal RNA [K14278]
125502702: U5 spliceosomal RNA [K14279]
125502703: U5 spliceosomal RNA [K14279]
125502867: U5 spliceosomal RNA [K14279]
125502868: U5 spliceosomal RNA [K14279]
125502869: U5 spliceosomal RNA [K14279]
125504673: U5 spliceosomal RNA [K14279]
125505238: U5 spliceosomal RNA [K14279]
125505239: U5 spliceosomal RNA [K14279]
125502704: U6 spliceosomal RNA [K14280]
125503600: U6 spliceosomal RNA [K14280]
125503601: U6 spliceosomal RNA [K14280]
125503602: U6 spliceosomal RNA [K14280]
125505240: U6 spliceosomal RNA [K14280]
SF1 (109543086): splicing factor 1 [K13095]
U2af38 (109539736): splicing factor U2af 38 kDa subunit [K12836]
U2af50 (109544572): splicing factor U2AF 50 kDa subunit [K12837]
Prp5 (109538948): probable ATP-dependent RNA helicase DDX46 [K12811; EC 5.6.2.7]
Hel25E (109542510): ATP-dependent RNA helicase WM6 [K12812; EC 5.6.2.7]
109537590: probable ATP-dependent RNA helicase DDX23 [K12858; EC 5.6.2.7]
l(3)72Ab (109541432): putative U5 small nuclear ribonucleoprotein 200 kDa helicase [K12854; EC 5.6.2.6]
109537783: 116 kDa U5 small nuclear ribonucleoprotein component [K12852]
125503716: 116 kDa U5 small nuclear ribonucleoprotein component-like [K12852]
l(2)37Cb (109535767): pre-mRNA-splicing factor ATP-dependent RNA helicase DHX16 [K12813; EC 5.6.2.6]
109543474: G-patch domain and KOW motifs-containing protein [K13101]
109535730: pre-mRNA-splicing factor CWC25 homolog [K28450]
109538845: splicing factor YJU2 [K28527]
l(1)G0007 (109545288): pre-mRNA-splicing factor ATP-dependent RNA helicase PRP16 [K12815; EC 5.6.2.6]
109544659: pre-mRNA-processing factor 17 [K12816]
Prp18 (109536065): pre-mRNA-splicing factor 18 [K12817]
Slu7 (109540274): pre-mRNA-splicing factor Slu7 [K12819]
109543459: ATP-dependent RNA helicase DHX8 [K12818; EC 5.6.2.6]
Dhx15 (109535431): putative pre-mRNA-splicing factor ATP-dependent RNA helicase PRP1 [K12820; EC 5.6.2.6]
SmB (109534723): small nuclear ribonucleoprotein-associated protein [K11086]
SmD1 (109541855): probable small nuclear ribonucleoprotein Sm D1 [K11087]
SmD2 (109534232): probable small nuclear ribonucleoprotein Sm D2 [K11096]
SmD3 (109540009): small nuclear ribonucleoprotein Sm D3 [K11088]
SmE (109539905): probable small nuclear ribonucleoprotein E [K11097]
SmF (109543616): small nuclear ribonucleoprotein F [K11098]
SNRPG (109542057): probable small nuclear ribonucleoprotein G [K11099]
snRNP-U1-70K (109534471): U1 small nuclear ribonucleoprotein 70 kDa [K11093]
snRNP-U1-C (109540216): U1 small nuclear ribonucleoprotein [K11095]
